Organism: Candidatus Campylobacter infans. Proteins placed by automatic annotation (unreviewed entries).

Sub-pathway: L-threonine from L-aspartate
Step 1 of 5: aspartate kinase (EC 2.7.2.4). Genes: lysC (CINF_0987, A0A7H9CHP8)
  L-aspartate + ATP = 4-phospho-L-aspartate + ADP [RHEA:23776]
Step 2 of 5: aspartate-semialdehyde dehydrogenase (EC 1.2.1.11). Genes: asd (CINF_0185, A0A7H9CHB0)
  L-aspartate 4-semialdehyde + phosphate + NADP(+) = 4-phospho-L-aspartate + NADPH + H(+) [RHEA:24284]
Step 3 of 5: homoserine dehydrogenase (EC 1.1.1.3). Genes: hom (CINF_1476, A0A7H9CKX7)
  L-homoserine + NADP(+) = L-aspartate 4-semialdehyde + NADPH + H(+) [RHEA:15761]
Step 4 of 5: homoserine kinase (EC 2.7.1.39). Genes: thrB (CINF_0243, A0A7H9CFP7)
  L-homoserine + ATP = O-phospho-L-homoserine + ADP + H(+) [RHEA:13985]
Step 5 of 5: threonine synthase (EC 4.2.3.1). Genes: thrC (CINF_0704, A0A7H9CIM8)
  O-phospho-L-homoserine + H2O = L-threonine + phosphate [RHEA:10840]

Pathway: L-threonine biosynthesis (amino-acid biosynthesis) in Candidatus Campylobacter infans.
